One subsystem of AGORA2 Herbaspirillum huttiense subsp putei IAM 15032, a genome-scale metabolic model of Herbaspirillum huttiense subsp putei IAM 15032, version 2.01: 26 reactions and 36 genes.
Reactions are grouped by the subsystem they have in other AGORA2 strains.

1. 5-dehydro-D-gluconate reductase, EC 1.1.1.69
   5-Dehydro-D-gluconate + H+ + NADPH <-> D-gluconate + NADP+  (cytoplasm)
   Genes: Herbaspirillum_huttiense_subsp_putei_IAM_15032__.RAST.CDS.1332

2. gluconate 2-dehydrogenase (acceptor), EC 1.1.99.3
   FAD + D-gluconate -> 2-Dehydro-D-gluconate + FADH2  (cytoplasm)
   Genes: Herbaspirillum_huttiense_subsp_putei_IAM_15032__.RAST.CDS.4186 or Herbaspirillum_huttiense_subsp_putei_IAM_15032__.RAST.CDS.3943 or Herbaspirillum_huttiense_subsp_putei_IAM_15032__.RAST.CDS.5249 or Herbaspirillum_huttiense_subsp_putei_IAM_15032__.RAST.CDS.5250 or Herbaspirillum_huttiense_subsp_putei_IAM_15032__.RAST.CDS.3942 or Herbaspirillum_huttiense_subsp_putei_IAM_15032__.RAST.CDS.4187 or Herbaspirillum_huttiense_subsp_putei_IAM_15032__.RAST.CDS.4185 or Herbaspirillum_huttiense_subsp_putei_IAM_15032__.RAST.CDS.3944 or Herbaspirillum_huttiense_subsp_putei_IAM_15032__.RAST.CDS.5248

3. D-Glucono-1,5-lactone lactonohydrolase, EC 3.1.1.17
   Gluconolactone + H2O <-> D-gluconate + H+  (cytoplasm)
   Genes: Herbaspirillum_huttiense_subsp_putei_IAM_15032__.RAST.CDS.2350 or Herbaspirillum_huttiense_subsp_putei_IAM_15032__.RAST.CDS.5288

4. gluconokinase, EC 2.7.1.12
   ATP + D-gluconate -> 6-Phospho-D-gluconate + ADP + H+  (cytoplasm)
   Genes: Herbaspirillum_huttiense_subsp_putei_IAM_15032__.RAST.CDS.1333

5. 6-phosphogluconate dehydratase, EC 4.2.1.12
   6-Phospho-D-gluconate -> 2-Dehydro-3-deoxy-D-gluconate 6-phosphate + H2O  (cytoplasm)
   Genes: Herbaspirillum_huttiense_subsp_putei_IAM_15032__.RAST.CDS.1313

6. 2-dehydro-3-deoxy-phosphogluconate aldolase, EC 4.1.2.14
   2-Dehydro-3-deoxy-D-gluconate 6-phosphate -> Glyceraldehyde 3-phosphate + Pyruvate  (cytoplasm)

7. 2-Deoxy-D-ribose-5-phosphate acetaldehyde-lyase, EC 4.1.2.4
   2-deoxy-D-ribose 5-phosphate(2-) <-> Acetaldehyde + Glyceraldehyde 3-phosphate  (cytoplasm)
   Genes: Herbaspirillum_huttiense_subsp_putei_IAM_15032__.RAST.CDS.1411

8. Transaldolase, EC 2.2.1.2
   Glyceraldehyde 3-phosphate + Sedoheptulose 7-phosphate <-> D-Erythrose 4-phosphate + D-Fructose 6-phosphate  (cytoplasm)
   Genes: Herbaspirillum_huttiense_subsp_putei_IAM_15032__.RAST.CDS.1317

9. Sedoheptulose 1,7-bisphosphate D-glyceraldehyde-3-phosphate-lyase, EC 4.1.2.13
   Sedoheptulose 1,7-bisphosphate <-> Dihydroxyacetone phosphate + D-Erythrose 4-phosphate  (cytoplasm)
   Genes: Herbaspirillum_huttiense_subsp_putei_IAM_15032__.RAST.CDS.1432

10. Transketolase, EC 2.2.1.1
   D-Erythrose 4-phosphate + D-xylulose 5-phosphate(2-) <-> D-Fructose 6-phosphate + Glyceraldehyde 3-phosphate  (cytoplasm)
   Genes: Herbaspirillum_huttiense_subsp_putei_IAM_15032__.RAST.CDS.1021 or Herbaspirillum_huttiense_subsp_putei_IAM_15032__.RAST.CDS.1680 or Herbaspirillum_huttiense_subsp_putei_IAM_15032__.RAST.CDS.1307 or Herbaspirillum_huttiense_subsp_putei_IAM_15032__.RAST.CDS.5087 or Herbaspirillum_huttiense_subsp_putei_IAM_15032__.RAST.CDS.5088 or Herbaspirillum_huttiense_subsp_putei_IAM_15032__.RAST.CDS.3224

11. Transketolase, EC 2.2.1.1
   alpha-D-Ribose 5-phosphate + D-xylulose 5-phosphate(2-) <-> Glyceraldehyde 3-phosphate + Sedoheptulose 7-phosphate  (cytoplasm)
   Genes: Herbaspirillum_huttiense_subsp_putei_IAM_15032__.RAST.CDS.1021 or Herbaspirillum_huttiense_subsp_putei_IAM_15032__.RAST.CDS.1680 or Herbaspirillum_huttiense_subsp_putei_IAM_15032__.RAST.CDS.1307 or Herbaspirillum_huttiense_subsp_putei_IAM_15032__.RAST.CDS.5087 or Herbaspirillum_huttiense_subsp_putei_IAM_15032__.RAST.CDS.5088 or Herbaspirillum_huttiense_subsp_putei_IAM_15032__.RAST.CDS.3224

12. arabinose isomerase, EC 5.3.1.3
   D-Arabinose <-> D-ribulose  (cytoplasm)

13. D-Ribulokinase, EC 2.7.1.47
   ATP + D-ribulose -> ADP + H+ + D-ribulose 5-phosphate(2-)  (cytoplasm)

14. Ribulose 5-Phosphate 3-Epimerase, EC 5.1.3.1
   D-ribulose 5-phosphate(2-) <-> D-xylulose 5-phosphate(2-)  (cytoplasm)
   Genes: Herbaspirillum_huttiense_subsp_putei_IAM_15032__.RAST.CDS.2341

15. Ribose-5-Phosphate Isomerase, EC 5.3.1.6
   alpha-D-Ribose 5-phosphate <-> D-ribulose 5-phosphate(2-)  (cytoplasm)
   Genes: Herbaspirillum_huttiense_subsp_putei_IAM_15032__.RAST.CDS.3814 or Herbaspirillum_huttiense_subsp_putei_IAM_15032__.RAST.CDS.1319

16. Deoxyribokinase, EC 2.7.1.15
   ATP + 2-deoxy-D-ribose -> 2-deoxy-D-ribose 5-phosphate(2-) + ADP + H+  (cytoplasm)
   Genes: Herbaspirillum_huttiense_subsp_putei_IAM_15032__.RAST.CDS.1414 or Herbaspirillum_huttiense_subsp_putei_IAM_15032__.RAST.CDS.577

17. beta-D-Glucose-6-phosphateNADP+ 1-oxoreductase, EC 1.1.1.49
   beta-D-glucose 6-phosphate + NADP+ <-> 6-phospho-D-glucono-1,5-lactone + H+ + NADPH  (cytoplasm)
   Genes: Herbaspirillum_huttiense_subsp_putei_IAM_15032__.RAST.CDS.1315

18. glucose 6-phosphate dehydrogenase
   D-Glucose 6-phosphate + NADP+ -> 6-phospho-D-glucono-1,5-lactone + H+ + NADPH  (cytoplasm)
   Genes: Herbaspirillum_huttiense_subsp_putei_IAM_15032__.RAST.CDS.1315

19. Glucose dehydrogenase (ubiquinone-8 as acceptor), periplasmatic
   D-glucose [periplasm] + H2O [periplasm] + Ubiquinone-8 [cytoplasm] -> D-gluconate [periplasm] + H+ [periplasm] + Ubiquinol-8 [cytoplasm]

20. L-idonate 5-dehydrogenase, EC 1.1.1.264
   5-Dehydro-D-gluconate + H+ + NADH <-> L-Idonate + NAD+  (cytoplasm)
   Genes: Herbaspirillum_huttiense_subsp_putei_IAM_15032__.RAST.CDS.1330 or Herbaspirillum_huttiense_subsp_putei_IAM_15032__.RAST.CDS.1331

21. L-indonate 5-dehydrogenase (NADP), EC 1.1.1.264
   5-Dehydro-D-gluconate + H+ + NADPH -> L-Idonate + NADP+  (cytoplasm)
   Genes: Herbaspirillum_huttiense_subsp_putei_IAM_15032__.RAST.CDS.1330 or Herbaspirillum_huttiense_subsp_putei_IAM_15032__.RAST.CDS.1331

22. Ribokinase, EC 2.7.1.15
   ATP + D-ribose -> ADP + H+ + alpha-D-Ribose 5-phosphate  (cytoplasm)
   Genes: Herbaspirillum_huttiense_subsp_putei_IAM_15032__.RAST.CDS.577 or Herbaspirillum_huttiense_subsp_putei_IAM_15032__.RAST.CDS.1414

23. Phosphoribosylpyrophosphate Synthetase, EC 2.7.6.1
   ATP + alpha-D-Ribose 5-phosphate <-> AMP + H+ + 5-Phospho-alpha-D-ribose 1-diphosphate  (cytoplasm)
   Genes: Herbaspirillum_huttiense_subsp_putei_IAM_15032__.RAST.CDS.4746

24. L-ribulokinase (L-ribulose), EC 2.7.1.16
   ATP + L-Ribulose -> ADP + H+ + L-Ribulose 5-phosphate  (cytoplasm)

25. Xylitol Dehydrogenase (D-Xyulose-Forming), EC 1.1.1.9
   NAD+ + xylitol <-> H+ + NADH + D-xylulose  (cytoplasm)
   Genes: Herbaspirillum_huttiense_subsp_putei_IAM_15032__.RAST.CDS.1326 or Herbaspirillum_huttiense_subsp_putei_IAM_15032__.RAST.CDS.3879

26. Xylulokinase, EC 2.7.1.17
   ATP + D-xylulose -> ADP + H+ + D-xylulose 5-phosphate(2-)  (cytoplasm)
   Genes: Herbaspirillum_huttiense_subsp_putei_IAM_15032__.RAST.CDS.1567 or Herbaspirillum_huttiense_subsp_putei_IAM_15032__.RAST.CDS.3876

Subsystem: Pentose phosphate pathway